Organism: Solanum tuberosum
Source: MapMan bin assignment (Mercator4 v7, UniTato)

Genes assigned to this bin (1):
- Soltu.DM.10G029020

MapMan bin: Protein homeostasis > protein quality control > Hsp90 chaperone system > molecular co-chaperone *(AHA)
Identifier: 19.1.6.4
Parent bin: Protein homeostasis > protein quality control > Hsp90 chaperone system
